Phospholipid biosynthesis in Paradevosia shaoguanensis J5-3

Genome GCF_016801025.1 (Alphaproteobacteria); 5 of 8 orthologous groups present.

- PlsC, 1-acyl-sn-glycerol-3-phosphate acyltransferase (COG0204; EC 2.3.1.51): JNE37_RS08225 (WP_052015334.1, 266 aa), JNE37_RS09525 (WP_246513664.1, 267 aa)
  a 1-acyl-sn-glycero-3-phosphate + an acyl-CoA = a 1,2-diacyl-sn-glycero-3-phosphate + CoA
- CdsA, CDP-diglyceride synthetase (COG0575; EC 2.7.7.41): JNE37_RS18830 (WP_203064281.1, 285 aa)
  a 1,2-diacyl-sn-glycero-3-phosphate + CTP + H(+) = a CDP-1,2-diacyl-sn-glycerol + diphosphate
- Cls, Phosphatidylserine/phosphatidylglycerophosphate/cardiolipin synthase (COG1502; EC 2.7.8.8): JNE37_RS14655 (WP_203063490.1, 481 aa), JNE37_RS20480 (WP_203064618.1, 481 aa)
  a CDP-1,2-diacyl-sn-glycerol + L-serine = a 1,2-diacyl-sn-glycero-3-phospho-L-serine + CMP + H(+)
- PgsA, Phosphatidylglycerophosphate synthase (COG0558; EC 2.7.8.5): JNE37_RS14165 (WP_203063403.1, 185 aa)
  a CDP-1,2-diacyl-sn-glycerol + sn-glycerol 3-phosphate = a 1,2-diacyl-sn-glycero-3-phospho-(1'-sn-glycero-3'-phosphate) + CMP + H(+)
- PgpB, Membrane-associated phospholipid phosphatase (COG0671; EC 3.1.3.27): JNE37_RS17740 (WP_246513353.1, 230 aa), JNE37_RS20520 (WP_203064622.1, 239 aa)
  a 1,2-diacyl-sn-glycero-3-phospho-(1'-sn-glycero-3'-phosphate) + H2O = a 1,2-diacyl-sn-glycero-3-phospho-(1'-sn-glycerol) + phosphate
Not found in this genome: PlsB (COG2937), Psd (COG0688), PgpA (COG1267)
